# Tyrosine metabolism - Aeromonas allosaccharophila
KEGG pathway aall00350
Organism: Aeromonas allosaccharophila (Prokaryotes > Bacteria > other Gammaproteobacteria > Aeromonas)
Projected from a reference pathway through KEGG orthologs, so not all of it need apply to this organism.
Class: Metabolism > Amino acid metabolism

## Tyrosine degradation, tyrosine => homogentisate (module M00044, complete in this genome)
1) L-Tyrosine <=> 3-(4-Hydroxyphenyl)pyruvate. L-Tyrosine + 2-Oxoglutarate <=> 3-(4-Hydroxyphenyl)pyruvate + L-Glutamate (R00734, EC 2.6.1.1, 2.6.1.57, 2.6.1.9). Catalysed by aspartate aminotransferase: I6G90_02805; histidinol-phosphate aminotransferase: hisC (I6G90_04350); aromatic-amino-acid transaminase: I6G90_18495.
2) 3-(4-Hydroxyphenyl)pyruvate => Homogentisate. 3-(4-Hydroxyphenyl)pyruvate + Oxygen <=> Homogentisate + CO2 (R02521, EC 1.13.11.27). Catalysed by 4-hydroxyphenylpyruvate dioxygenase: hppD (I6G90_07510).
3) Homogentisate => 4-Maleylacetoacetate. Homogentisate + Oxygen <=> 4-Maleylacetoacetate (R02519, EC 1.13.11.5). Catalysed by homogentisate 1,2-dioxygenase: I6G90_07505.
4) 4-Maleylacetoacetate <=> 4-Fumarylacetoacetate (R03181, EC 5.2.1.2). Catalysed by maleylacetoacetate isomerase: maiA (I6G90_07495).
5) 4-Fumarylacetoacetate => Acetoacetate + Fumarate. Acetoacetate + Fumarate <=> 4-Fumarylacetoacetate + H2O (R01364, EC 3.7.1.2). Catalysed by fumarylacetoacetate (FAA) hydrolase: I6G90_07500.

## Further reactions
  Succinate semialdehyde => Succinate. Succinate semialdehyde + NAD+ + H2O <=> Succinate + NADH + H+ (R00713, EC 1.2.1.16). Catalysed by succinate-semialdehyde dehydrogenase / glutarate-semialdehyde dehydrogenase: I6G90_00725.
  Succinate semialdehyde => Succinate. Succinate semialdehyde + NADP+ + H2O <=> Succinate + NADPH + H+ (R00714, EC 1.2.1.16, 1.2.1.79). Catalysed by succinate-semialdehyde dehydrogenase / glutarate-semialdehyde dehydrogenase: I6G90_00725.
  3,4-Dihydroxyphenylethyleneglycol <=> 3,4-Dihydroxymandelaldehyde. 3,4-Dihydroxyphenylethyleneglycol + NAD+ <=> 3,4-Dihydroxymandelaldehyde + NADH + H+ (R04880, EC 1.1.1.1). Catalysed by S-(hydroxymethyl)glutathione dehydrogenase / alcohol dehydrogenase: I6G90_16720; acetaldehyde dehydrogenase / alcohol dehydrogenase: adhE (I6G90_08280); alcohol dehydrogenase: yiaY (I6G90_01420).

## Modules complete in this genome
  Tyrosine degradation, tyrosine => homogentisate (M00044)
